Organism: Asparagus officinalis
Source: MapMan bin assignment (PLAZA 5.0)

Component APC3 (1):
evm.TU.AsparagusV1_03.1082.V1.1

Component APC6 (1):
evm.TU.AsparagusV1_07.3613.V1.1

Component APC7 (1):
evm.TU.AsparagusV1_02.2084.V1.1

Component APC8 (1):
evm.TU.AsparagusV1_01.1696.V1.1

MapMan bin: Cell cycle organisation > mitosis and meiosis > metaphase to anaphase transition > Anaphase-Promoting Complex/Cyclosome (APC/C)-dependent ubiquitination > APC/C E3 ubiquitin protein ligase complex > arc lamp subcomplex
Identifier: 13.3.3.1.1.2
Parent bin: Cell cycle organisation > mitosis and meiosis > metaphase to anaphase transition > Anaphase-Promoting Complex/Cyclosome (APC/C)-dependent ubiquitination > APC/C E3 ubiquitin protein ligase complex
Child terms with annotated genes: Cell cycle organisation > mitosis and meiosis > metaphase to anaphase transition > Anaphase-Promoting Complex/Cyclosome (APC/C)-dependent ubiquitination > APC/C E3 ubiquitin protein ligase complex > arc lamp subcomplex > component APC3 (1); Cell cycle organisation > mitosis and meiosis > metaphase to anaphase transition > Anaphase-Promoting Complex/Cyclosome (APC/C)-dependent ubiquitination > APC/C E3 ubiquitin protein ligase complex > arc lamp subcomplex > component APC6 (1); Cell cycle organisation > mitosis and meiosis > metaphase to anaphase transition > Anaphase-Promoting Complex/Cyclosome (APC/C)-dependent ubiquitination > APC/C E3 ubiquitin protein ligase complex > arc lamp subcomplex > component APC7 (1); Cell cycle organisation > mitosis and meiosis > metaphase to anaphase transition > Anaphase-Promoting Complex/Cyclosome (APC/C)-dependent ubiquitination > APC/C E3 ubiquitin protein ligase complex > arc lamp subcomplex > component APC8 (1)
